# Pentose phosphate pathway - Streptomyces violaceusniger
KEGG pathway svl00030
Organism: Streptomyces violaceusniger (Prokaryotes > Bacteria > Actinomycetota > Streptomyces)
Derived from the reference map by orthology, which does not show that the pathway is active here.
Class: Metabolism > Carbohydrate metabolism

Pentose phosphate pathway (Pentose phosphate cycle) (module M00004, complete in this genome):
(1) beta-D-Glucose 6-phosphate => D-Glucono-1,5-lactone 6-phosphate. beta-D-Glucose 6-phosphate + NADP+ <=> D-Glucono-1,5-lactone 6-phosphate + NADPH + H+ (R02736, EC 1.1.1.363, 1.1.1.49). Catalysed by glucose-6-phosphate 1-dehydrogenase: Strvi_2778, Strvi_7025. Alternatively: beta-D-Glucose 6-phosphate + NAD+ <=> D-Glucono-1,5-lactone 6-phosphate + NADH + H+ (R10907, EC 1.1.1.363). Catalysed by glucose-6-phosphate 1-dehydrogenase: Strvi_2778, Strvi_7025.
(2) D-Glucono-1,5-lactone 6-phosphate => 6-Phospho-D-gluconate. D-Glucono-1,5-lactone 6-phosphate + H2O <=> 6-Phospho-D-gluconate (R02035, EC 3.1.1.31). Catalysed by 6-phosphogluconolactonase: Strvi_7027.
(3) 6-Phospho-D-gluconate => D-Ribulose 5-phosphate. 6-Phospho-D-gluconate + NADP+ <=> D-Ribulose 5-phosphate + CO2 + NADPH + H+ (R01528, EC 1.1.1.44). Catalysed by 6-phosphogluconate dehydrogenase: Strvi_0253, Strvi_2777, Strvi_4000, Strvi_6541. Alternatively: 6-Phospho-D-gluconate + NAD+ <=> D-Ribulose 5-phosphate + CO2 + NADH + H+ (R10221, EC 1.1.1.343). Catalysed by 6-phosphogluconate dehydrogenase: Strvi_0253, Strvi_2777, Strvi_4000, Strvi_6541.
(4) D-Ribulose 5-phosphate <=> D-Xylulose 5-phosphate (R01529, EC 5.1.3.1). Catalysed by ribulose-phosphate 3-epimerase: Strvi_3081.
(5) From the product of step 3: D-Ribulose 5-phosphate <=> D-Ribose 5-phosphate. D-Ribose 5-phosphate <=> D-Ribulose 5-phosphate (R01056, EC 5.3.1.6). Catalysed by ribose 5-phosphate isomerase B: Strvi_3308, Strvi_0200, Strvi_6129, Strvi_7920.
(6) D-Ribose 5-phosphate + D-Xylulose 5-phosphate <=> Sedoheptulose 7-phosphate + D-Glyceraldehyde 3-phosphate. Sedoheptulose 7-phosphate + D-Glyceraldehyde 3-phosphate <=> D-Ribose 5-phosphate + D-Xylulose 5-phosphate (R01641, EC 2.2.1.1). Catalysed by transketolase: Strvi_3815, Strvi_6625, Strvi_7023.
(7) Sedoheptulose 7-phosphate + D-Glyceraldehyde 3-phosphate <=> D-Erythrose 4-phosphate + D-Fructose 6-phosphate (R08575, EC 2.2.1.2). Catalysed by transaldolase: Strvi_7024.
(8) D-Erythrose 4-phosphate + D-Xylulose 5-phosphate <=> D-Fructose 6-phosphate + D-Glyceraldehyde 3-phosphate. D-Fructose 6-phosphate + D-Glyceraldehyde 3-phosphate <=> D-Erythrose 4-phosphate + D-Xylulose 5-phosphate (R01067, EC 2.2.1.1). Catalysed by transketolase: Strvi_3815, Strvi_6625, Strvi_7023.
(9) D-Fructose 6-phosphate <=> alpha-D-Glucose 6-phosphate. alpha-D-Glucose 6-phosphate <=> D-Fructose 6-phosphate (R13199, EC 5.3.1.9). Catalysed by glucose-6-phosphate isomerase: Strvi_7028.
(10) alpha-D-Glucose 6-phosphate <=> beta-D-Glucose 6-phosphate (R02739, EC 5.3.1.9). Catalysed by glucose-6-phosphate isomerase: Strvi_7028.

Formaldehyde assimilation, ribulose monophosphate pathway (module M00345, partly present):
(1) D-Ribulose 5-phosphate + Formaldehyde <=> D-arabino-Hex-3-ulose 6-phosphate. Reaction R05338. No gene is listed for this step.
(2) D-arabino-Hex-3-ulose 6-phosphate <=> D-Fructose 6-phosphate. Reaction R05339. No gene is listed for this step.
(3) D-Fructose 6-phosphate => D-Fructose 1,6-bisphosphate. ATP + D-Fructose 6-phosphate <=> ADP + D-Fructose 1,6-bisphosphate (R00756, EC 2.7.1.11). Catalysed by ATP-dependent phosphofructokinase / diphosphate-dependent phosphofructokinase: Strvi_7203, Strvi_9086, Strvi_1724, Strvi_3557.
(4) D-Fructose 1,6-bisphosphate <=> D-Glyceraldehyde 3-phosphate. D-Fructose 1,6-bisphosphate <=> Glycerone phosphate + D-Glyceraldehyde 3-phosphate (R01068, EC 4.1.2.13). Catalysed by fructose-bisphosphate aldolase, class II: Strvi_0498, Strvi_3856, Strvi_6604.

Further reactions:
2-Dehydro-3-deoxy-6-phospho-D-gluconate <=> D-Glyceraldehyde 3-phosphate + Pyruvate (R05605, EC 4.1.2.14). Catalysed by 2-dehydro-3-deoxyphosphogluconate aldolase / (4S)-4-hydroxy-2-oxoglutarate aldolase: Strvi_2437, Strvi_2239, Strvi_7383.
D-Ribose 5-phosphate <=> 5-Phospho-alpha-D-ribose 1-diphosphate. ATP + D-Ribose 5-phosphate <=> AMP + 5-Phospho-alpha-D-ribose 1-diphosphate (R01049, EC 2.7.6.1). Catalysed by ribose-phosphate pyrophosphokinase: Strvi_1168.
2-Dehydro-3-deoxy-D-gluconate => 2-Dehydro-3-deoxy-6-phospho-D-gluconate. ATP + 2-Dehydro-3-deoxy-D-gluconate <=> ADP + 2-Dehydro-3-deoxy-6-phospho-D-gluconate (R01541, EC 2.7.1.45). Catalysed by 2-dehydro-3-deoxygluconokinase: Strvi_2237, Strvi_2436, Strvi_1301.
D-Fructose 6-phosphate <=> D-Fructose 1,6-bisphosphate. Diphosphate + D-Fructose 6-phosphate <=> Orthophosphate + D-Fructose 1,6-bisphosphate (R00764, EC 2.7.1.90). Catalysed by ATP-dependent phosphofructokinase / diphosphate-dependent phosphofructokinase: Strvi_7203, Strvi_9086, Strvi_1724, Strvi_3557.
D-Fructose 1,6-bisphosphate => D-Fructose 6-phosphate. D-Fructose 1,6-bisphosphate + H2O <=> D-Fructose 6-phosphate + Orthophosphate (R00762, EC 3.1.3.11). Catalysed by fructose-1,6-bisphosphatase II: Strvi_1362.
alpha-D-Glucose 6-phosphate <=> beta-D-Fructose 6-phosphate (R02740, EC 5.3.1.9). Catalysed by glucose-6-phosphate isomerase: Strvi_7028.
D-Gluconic acid => 6-Phospho-D-gluconate. ATP + D-Gluconic acid <=> ADP + 6-Phospho-D-gluconate (R01737, EC 2.7.1.12). Catalysed by gluconokinase: Strvi_8591.
D-Ribose <=> D-Ribose 5-phosphate. ATP + D-Ribose <=> ADP + D-Ribose 5-phosphate (R01051, EC 2.7.1.15). Catalysed by ribokinase: Strvi_8034.
beta-D-Glucose <=> D-Glucono-1,5-lactone. beta-D-Glucose + NAD+ <=> D-Glucono-1,5-lactone + NADH + H+ (R01520, EC 1.1.1.47). Catalysed by glucose 1-dehydrogenase: Strvi_3883, Strvi_2243.
beta-D-Glucose <=> D-Glucono-1,5-lactone. beta-D-Glucose + NADP+ <=> D-Glucono-1,5-lactone + NADPH + H+ (R01521, EC 1.1.1.47). Catalysed by glucose 1-dehydrogenase: Strvi_3883, Strvi_2243.
2-Deoxy-D-ribose 5-phosphate <=> D-Glyceraldehyde 3-phosphate. 2-Deoxy-D-ribose 5-phosphate <=> D-Glyceraldehyde 3-phosphate + Acetaldehyde (R01066, EC 4.1.2.4). Catalysed by deoxyribose-phosphate aldolase: Strvi_8541.
Deoxyribose <=> 2-Deoxy-D-ribose 5-phosphate. 2-Deoxy-D-ribose 5-phosphate + ADP <=> Deoxyribose + ATP (R02750, EC 2.7.1.15). Catalysed by ribokinase: Strvi_8034.

Modules complete in this genome:
Pentose phosphate pathway (Pentose phosphate cycle) (M00004)
PRPP biosynthesis, ribose-5P => PRPP (M00005)
Pentose phosphate pathway, oxidative phase, glucose-6P => ribulose-5P (M00006)
Pentose phosphate pathway, non-oxidative phase, fructose-6P => ribose-5P (M00007)
